Vesicle trafficking > post-Golgi trafficking
Oryza alta, MapMan bin assignment (PLAZA 5.0)

Identifier: 22.3
Parent bin: Vesicle trafficking
Child terms with annotated genes: Vesicle trafficking > post-Golgi trafficking > clathrin coated vesicle (CCV) machinery (98); Vesicle trafficking > post-Golgi trafficking > coat protein recruiting (70); Vesicle trafficking > post-Golgi trafficking > vacuolar protein sorting (30); Vesicle trafficking > post-Golgi trafficking > vesicle tethering (223); Vesicle trafficking > post-Golgi trafficking > target membrane fusion (123)

Vesicle trafficking > post-Golgi trafficking > clathrin coated vesicle (CCV) machinery (98):
GWHGAZTO023248, GWHGAZTO000989, GWHGAZTO077159, GWHGAZTO010689, GWHGAZTO072928, GWHGAZTO037098, GWHGAZTO046110, GWHGAZTO024068, GWHGAZTO002542, GWHGAZTO035985, GWHGAZTO068522, GWHGAZTO085270, GWHGAZTO091227, GWHGAZTO084927, GWHGAZTO026999, GWHGAZTO000318, GWHGAZTO058924, GWHGAZTO086638, GWHGAZTO073176, GWHGAZTO001679, GWHGAZTO000083, GWHGAZTO004162, GWHGAZTO036372, GWHGAZTO056339, GWHGAZTO097727,
GWHGAZTO022908, GWHGAZTO004609, GWHGAZTO083855, GWHGAZTO067257, GWHGAZTO056973, GWHGAZTO074240, GWHGAZTO065018, GWHGAZTO072316, GWHGAZTO056897, GWHGAZTO056494, GWHGAZTO040463, GWHGAZTO006608, GWHGAZTO001314, GWHGAZTO016782, GWHGAZTO094039, GWHGAZTO003010, GWHGAZTO007857, GWHGAZTO031577, GWHGAZTO013283, GWHGAZTO055006, GWHGAZTO054051, GWHGAZTO001771, GWHGAZTO071842, GWHGAZTO067158, GWHGAZTO032139,
GWHGAZTO048898, GWHGAZTO065944, GWHGAZTO089333, GWHGAZTO007171, GWHGAZTO048553, GWHGAZTO092589, GWHGAZTO019866, GWHGAZTO095520, GWHGAZTO013001, GWHGAZTO051285, GWHGAZTO085962, GWHGAZTO021221, GWHGAZTO089366, GWHGAZTO023335, GWHGAZTO047371, GWHGAZTO062320, GWHGAZTO076874, GWHGAZTO015287, GWHGAZTO045592, GWHGAZTO060554, GWHGAZTO037810, GWHGAZTO059480, GWHGAZTO004002, GWHGAZTO077530, GWHGAZTO043710,
GWHGAZTO003940, GWHGAZTO021222, GWHGAZTO062846, GWHGAZTO098088, GWHGAZTO039945, GWHGAZTO095139, GWHGAZTO084967, GWHGAZTO081475, GWHGAZTO020191, GWHGAZTO073277, GWHGAZTO010083, GWHGAZTO021553, GWHGAZTO073240, GWHGAZTO021952, GWHGAZTO020683, GWHGAZTO072823, GWHGAZTO015373, GWHGAZTO051652, GWHGAZTO056285, GWHGAZTO021746, GWHGAZTO065298, GWHGAZTO083473, GWHGAZTO034566

Vesicle trafficking > post-Golgi trafficking > coat protein recruiting (70):
GWHGAZTO001510, GWHGAZTO001801, GWHGAZTO005625, GWHGAZTO005634, GWHGAZTO006943, GWHGAZTO009951, GWHGAZTO010011, GWHGAZTO012556, GWHGAZTO016399, GWHGAZTO016961, GWHGAZTO017010, GWHGAZTO018110, GWHGAZTO018216, GWHGAZTO019625, GWHGAZTO019626, GWHGAZTO020260, GWHGAZTO020508, GWHGAZTO023072, GWHGAZTO023364, GWHGAZTO023782, GWHGAZTO025891, GWHGAZTO027290, GWHGAZTO027657, GWHGAZTO027826, GWHGAZTO034142,
GWHGAZTO034559, GWHGAZTO035456, GWHGAZTO035481, GWHGAZTO036647, GWHGAZTO039607, GWHGAZTO039681, GWHGAZTO040208, GWHGAZTO042636, GWHGAZTO042646, GWHGAZTO044582, GWHGAZTO044596, GWHGAZTO047390, GWHGAZTO049525, GWHGAZTO052235, GWHGAZTO054332, GWHGAZTO057968, GWHGAZTO059280, GWHGAZTO062195, GWHGAZTO062252, GWHGAZTO063873, GWHGAZTO064595, GWHGAZTO068252, GWHGAZTO068703, GWHGAZTO068747, GWHGAZTO069702,
GWHGAZTO071308, GWHGAZTO071904, GWHGAZTO073968, GWHGAZTO075377, GWHGAZTO075835, GWHGAZTO077172, GWHGAZTO077516, GWHGAZTO077701, GWHGAZTO083467, GWHGAZTO084391, GWHGAZTO088329, GWHGAZTO088441, GWHGAZTO088705, GWHGAZTO090312, GWHGAZTO090313, GWHGAZTO092086, GWHGAZTO092100, GWHGAZTO094057, GWHGAZTO096123, GWHGAZTO098649

Vesicle trafficking > post-Golgi trafficking > vacuolar protein sorting (30):
- GWHGAZTO081067
- GWHGAZTO015030
- GWHGAZTO031377
- GWHGAZTO088760
- GWHGAZTO022302
- GWHGAZTO058468
- GWHGAZTO074076
- GWHGAZTO000675
- GWHGAZTO046332
- GWHGAZTO031376
- GWHGAZTO062418
- GWHGAZTO039980
- GWHGAZTO093259
- GWHGAZTO093070
- GWHGAZTO065395
- GWHGAZTO017602
- GWHGAZTO081068
- GWHGAZTO010177
- GWHGAZTO023872
- GWHGAZTO083946
- GWHGAZTO035841
- GWHGAZTO081230
- GWHGAZTO007984
- GWHGAZTO069297
- GWHGAZTO088759
- GWHGAZTO084775
- GWHGAZTO035035
- GWHGAZTO066872
- GWHGAZTO013403
- GWHGAZTO060411

Vesicle trafficking > post-Golgi trafficking > vesicle tethering (223):
GWHGAZTO057330, GWHGAZTO073745, GWHGAZTO027558, GWHGAZTO078874, GWHGAZTO077229, GWHGAZTO010128, GWHGAZTO046922, GWHGAZTO016009, GWHGAZTO070595, GWHGAZTO054000, GWHGAZTO028481, GWHGAZTO041638, GWHGAZTO035343, GWHGAZTO040508, GWHGAZTO078003, GWHGAZTO079713, GWHGAZTO009642, GWHGAZTO042942, GWHGAZTO084648, GWHGAZTO047990, GWHGAZTO004285, GWHGAZTO053680, GWHGAZTO095964, GWHGAZTO013321, GWHGAZTO027028,
GWHGAZTO095046, GWHGAZTO006511, GWHGAZTO023220, GWHGAZTO011962, GWHGAZTO082662, GWHGAZTO056633, GWHGAZTO003395, GWHGAZTO077419, GWHGAZTO050762, GWHGAZTO061546, GWHGAZTO027556, GWHGAZTO085078, GWHGAZTO005830, GWHGAZTO062344, GWHGAZTO021364, GWHGAZTO027562, GWHGAZTO076910, GWHGAZTO027355, GWHGAZTO020420, GWHGAZTO088866, GWHGAZTO076277, GWHGAZTO004295, GWHGAZTO000540, GWHGAZTO050050, GWHGAZTO098676,
GWHGAZTO081401, GWHGAZTO033930, GWHGAZTO022542, GWHGAZTO076476, GWHGAZTO075839, GWHGAZTO028340, GWHGAZTO048353, GWHGAZTO057075, GWHGAZTO088727, GWHGAZTO098926, GWHGAZTO072056, GWHGAZTO027143, GWHGAZTO097041, GWHGAZTO090405, GWHGAZTO084861, GWHGAZTO044240, GWHGAZTO007195, GWHGAZTO061547, GWHGAZTO061204, GWHGAZTO049407, GWHGAZTO050557, GWHGAZTO097226, GWHGAZTO022163, GWHGAZTO096009, GWHGAZTO068092,
GWHGAZTO061087, GWHGAZTO039656, GWHGAZTO019844, GWHGAZTO049294, GWHGAZTO023434, GWHGAZTO091740, GWHGAZTO084193, GWHGAZTO025895, GWHGAZTO016364, GWHGAZTO058265, GWHGAZTO005970, GWHGAZTO078091, GWHGAZTO022114, GWHGAZTO008837, GWHGAZTO035267, GWHGAZTO033740, GWHGAZTO009400, GWHGAZTO076223, GWHGAZTO052384, GWHGAZTO020376, GWHGAZTO067218, GWHGAZTO000482, GWHGAZTO095158, GWHGAZTO074736, GWHGAZTO009234,
GWHGAZTO005010, GWHGAZTO056622, GWHGAZTO052397, GWHGAZTO089250, GWHGAZTO023349, GWHGAZTO057389, GWHGAZTO055755, GWHGAZTO034878, GWHGAZTO072018, GWHGAZTO029743, GWHGAZTO001644, GWHGAZTO019252, GWHGAZTO040179, GWHGAZTO078826, GWHGAZTO029184, GWHGAZTO042418, GWHGAZTO022169, GWHGAZTO015400, GWHGAZTO030039, GWHGAZTO094611, GWHGAZTO064603, GWHGAZTO059503, GWHGAZTO072973, GWHGAZTO000897, GWHGAZTO030319,
GWHGAZTO098782, GWHGAZTO033186, GWHGAZTO093755, GWHGAZTO009128, GWHGAZTO026358, GWHGAZTO052282, GWHGAZTO058836, GWHGAZTO000527, GWHGAZTO090082, GWHGAZTO096688, GWHGAZTO028232, GWHGAZTO029142, GWHGAZTO027388, GWHGAZTO073653, GWHGAZTO088551, GWHGAZTO040938, GWHGAZTO085118, GWHGAZTO077269, GWHGAZTO098795, GWHGAZTO061942, GWHGAZTO006524, GWHGAZTO080010, GWHGAZTO019838, GWHGAZTO001643, GWHGAZTO048563,
GWHGAZTO039789, GWHGAZTO026291, GWHGAZTO042748, GWHGAZTO035175, GWHGAZTO061715, GWHGAZTO036144, GWHGAZTO052519, GWHGAZTO067809, GWHGAZTO077417, GWHGAZTO035228, GWHGAZTO032349, GWHGAZTO043947, GWHGAZTO083783, GWHGAZTO015336, GWHGAZTO031839, GWHGAZTO098693, GWHGAZTO026357, GWHGAZTO018967, GWHGAZTO056621, GWHGAZTO090611, GWHGAZTO084649, GWHGAZTO088550, GWHGAZTO061460, GWHGAZTO001787, GWHGAZTO054368,
GWHGAZTO084098, GWHGAZTO049647, GWHGAZTO067404, GWHGAZTO032348, GWHGAZTO058089, GWHGAZTO035724, GWHGAZTO063999, GWHGAZTO052778, GWHGAZTO088865, GWHGAZTO082230, GWHGAZTO019839, GWHGAZTO091298, GWHGAZTO082898, GWHGAZTO076508, GWHGAZTO035920, GWHGAZTO039949, GWHGAZTO046264, GWHGAZTO008733, GWHGAZTO026589, GWHGAZTO078084, GWHGAZTO096223, GWHGAZTO026616, GWHGAZTO049342, GWHGAZTO043772, GWHGAZTO012564,
GWHGAZTO036190, GWHGAZTO004710, GWHGAZTO079424, GWHGAZTO001857, GWHGAZTO058847, GWHGAZTO094927, GWHGAZTO058154, GWHGAZTO035725, GWHGAZTO032337, GWHGAZTO005964, GWHGAZTO077020, GWHGAZTO097271, GWHGAZTO048492, GWHGAZTO084261, GWHGAZTO088416, GWHGAZTO005758, GWHGAZTO070855, GWHGAZTO045827, GWHGAZTO024634, GWHGAZTO095921, GWHGAZTO005065, GWHGAZTO081415, GWHGAZTO060519

Vesicle trafficking > post-Golgi trafficking > target membrane fusion (123):
GWHGAZTO000212, GWHGAZTO000661, GWHGAZTO001141, GWHGAZTO003411, GWHGAZTO004431, GWHGAZTO004639, GWHGAZTO006136, GWHGAZTO007004, GWHGAZTO007073, GWHGAZTO007081, GWHGAZTO010628, GWHGAZTO014337, GWHGAZTO016085, GWHGAZTO016310, GWHGAZTO016382, GWHGAZTO017124, GWHGAZTO018222, GWHGAZTO018223, GWHGAZTO018228, GWHGAZTO018797, GWHGAZTO019359, GWHGAZTO019902, GWHGAZTO020307, GWHGAZTO021312, GWHGAZTO021477,
GWHGAZTO021845, GWHGAZTO022287, GWHGAZTO022500, GWHGAZTO022760, GWHGAZTO024233, GWHGAZTO024234, GWHGAZTO025796, GWHGAZTO026570, GWHGAZTO027029, GWHGAZTO027068, GWHGAZTO027192, GWHGAZTO030609, GWHGAZTO030924, GWHGAZTO035755, GWHGAZTO036072, GWHGAZTO036625, GWHGAZTO036671, GWHGAZTO037112, GWHGAZTO037151, GWHGAZTO037349, GWHGAZTO037583, GWHGAZTO039467, GWHGAZTO040289, GWHGAZTO040446, GWHGAZTO040947,
GWHGAZTO042168, GWHGAZTO042410, GWHGAZTO042822, GWHGAZTO044266, GWHGAZTO045224, GWHGAZTO045244, GWHGAZTO046306, GWHGAZTO046382, GWHGAZTO047553, GWHGAZTO047606, GWHGAZTO048689, GWHGAZTO049763, GWHGAZTO049794, GWHGAZTO050963, GWHGAZTO051361, GWHGAZTO053518, GWHGAZTO053605, GWHGAZTO054073, GWHGAZTO054254, GWHGAZTO055772, GWHGAZTO056774, GWHGAZTO056775, GWHGAZTO057009, GWHGAZTO058448, GWHGAZTO059397,
GWHGAZTO062791, GWHGAZTO065900, GWHGAZTO067877, GWHGAZTO068037, GWHGAZTO068127, GWHGAZTO068850, GWHGAZTO070001, GWHGAZTO070418, GWHGAZTO070987, GWHGAZTO071566, GWHGAZTO071943, GWHGAZTO072914, GWHGAZTO073086, GWHGAZTO073362, GWHGAZTO074389, GWHGAZTO075738, GWHGAZTO076459, GWHGAZTO076942, GWHGAZTO077055, GWHGAZTO080260, GWHGAZTO080594, GWHGAZTO080595, GWHGAZTO081350, GWHGAZTO084687, GWHGAZTO085015,
GWHGAZTO085522, GWHGAZTO085570, GWHGAZTO085973, GWHGAZTO086017, GWHGAZTO086202, GWHGAZTO088181, GWHGAZTO089258, GWHGAZTO089854, GWHGAZTO090076, GWHGAZTO090465, GWHGAZTO091763, GWHGAZTO092235, GWHGAZTO092743, GWHGAZTO093190, GWHGAZTO093231, GWHGAZTO093310, GWHGAZTO094233, GWHGAZTO094267, GWHGAZTO095282, GWHGAZTO096334, GWHGAZTO096368, GWHGAZTO097407, GWHGAZTO097794
